MapMan bin: DNA damage response > nucleotide excision repair (NER) > global genome nucleotide excision repair (GG-NER)
Species: Arabidopsis thaliana
Database: MapMan bin assignment (MapMan store resource 532)
Identifier: 14.6.1
Parent bin: DNA damage response > nucleotide excision repair (NER)
Child terms with annotated genes: DNA damage response > nucleotide excision repair (NER) > global genome nucleotide excision repair (GG-NER) > multifunctional centrin (CEN1/2) (1); DNA damage response > nucleotide excision repair (NER) > global genome nucleotide excision repair (GG-NER) > DNA repair protein (XPC) (1); DNA damage response > nucleotide excision repair (NER) > global genome nucleotide excision repair (GG-NER) > UV-damaged DNA-binding protein (UV-DDB) heterodimer (3)

DNA damage response > nucleotide excision repair (NER) > global genome nucleotide excision repair (GG-NER) > multifunctional centrin (CEN1/2) (1):
CEN2

DNA damage response > nucleotide excision repair (NER) > global genome nucleotide excision repair (GG-NER) > DNA repair protein (XPC) (1):
- RAD4 (DNA repair protein Rad4 family)

DNA damage response > nucleotide excision repair (NER) > global genome nucleotide excision repair (GG-NER) > UV-damaged DNA-binding protein (UV-DDB) heterodimer (3):
- DDB1A (damaged DNA binding protein 1A)
- DDB1B (damaged DNA binding protein 1B)
- DDB2 (damaged DNA binding 2)
